EMBL GEMs Geofilum rubicundum JCM 15548: Vitamins and Cofactor Biosynthesis
Organism: Geofilum rubicundum JCM 15548
4 reactions and 4 genes.
The model file names no subsystems; reactions are grouped by the subsystem or pathway that their identifiers have in BiGG, VMH, KEGG or MetaCyc, so a group may be only a fragment of its pathway.

- Coenzyme A + H2O => 2 H+ + Pantetheine 4'-phosphate + Adenosine 3',5'-bisphosphate in the cytosol. Acyl Carrier Protein Synthase (EC 3.6.1.-), encoded by WP_062126515.1.
- 2 S-Adenosyl-L-methionine + Coproporphyrinogen III + 2 Nicotinamide adenine dinucleotide phosphate - reduced + 2 Ferredoxin (oxidized form 4:2) => 2 CO2 + 2 5'-Deoxyadenosine + 2 H+ + 2 L-Methionine + 2 Nicotinamide adenine dinucleotide phosphate + Protoporphyrinogen IX + 2 Ferredoxin (reduced form 4:2) in the cytosol. Oxygen Independent coproporphyrinogen-III oxidase, encoded by WP_083985183.1.
- 3 Flavin adenine dinucleotide oxidized + Protoporphyrinogen IX => 3 Flavin adenine dinucleotide reduced + Protoporphyrin in the cytosol. Protoporphyrinogen oxidase (anaerobic, FAD), encoded by WP_062127783.1.
- D-4'-Phosphopantothenate + CTP + L-Cysteine => N-((R)-4-Phosphopantothenoyl)-L-cysteine + CDP + H+ + Phosphate in the cytosol. Phosphopantothenate-cysteine ligase (EC 6.3.2.5), encoded by WP_062126421.1.